Lysine degradation II

Organism: Selaginella moellendorffii
Source: Plant Reactome R-SMO-1119365

Inferred computationally, by protein orthology, from the curated rice pathway; names of forms and residue numbers follow that pathway's proteins.

Parent pathway: Amino acid catabolism

Steps (the source gives no order):

1. NADPH + L-Lys + alpha-ketoglutarate-----> SACN + H2O + NADP+
Inputs: 2OG [mitochondrial matrix] + L-Lys [mitochondrial matrix] + NADPH [mitochondrial matrix]
Outputs: H2O + NADP+ [mitochondrial matrix] + SACN [mitochondrial matrix]
Enzyme or catalyst: Homologues of LKR/SDH [mitochondrion], saccharopine dehydrogenase (NADP+, L-lysine-forming) activity (EC 1.5.1.8)
Where:
  2OG = 2-oxoglutarate(2-)
  L-Lys = L-lysinium(1+)
  SACN = L-saccharopinate(1-)
  Homologues of LKR/SDH = any of LOC9645264, LOC9642574

2. Saccharopine ---> 2-aminoadipate-6-semialdehyde
Inputs: H2O + SACN [plastid] + NAD+ [plastid stroma]
Outputs: 2-aminoadipate-6-semialdehyde [plastid] + L-Glu [plastid stroma] + NADH [plastid stroma]
Enzyme or catalyst: Homologues of SDH [plastid], saccharopine dehydrogenase (NAD+, L-glutamate-forming) activity (EC 1.5.1.9)
Where:
  2-aminoadipate-6-semialdehyde = allysine
  L-Glu = L-glutamate(1-)
  Homologues of SDH = any of SELMODRAFT_86863, SELMODRAFT_75562

3. 2-aminoadipate-6-semialdehyde + NAD + H2O ---> alpha-aminoadipate + NADH
Inputs: H2O + 2-aminoadipate-6-semialdehyde [mitochondrial matrix] + NAD+ [mitochondrial matrix]
Outputs: alpha-aminoadipate [mitochondrial matrix] + NADH [mitochondrial matrix]
Enzyme or catalyst: Homologues of aminoadipate semialdehyde dehydrogenase [mitochondrial matrix], L-aminoadipate-semialdehyde dehydrogenase [NAD(P)+] activity (EC 1.2.1.31)
Where:
  alpha-aminoadipate = 2-aminoadipic acid
  Homologues of aminoadipate semialdehyde dehydrogenase = any of LOC9631655, LOC9642264

4. S-glutaryldihydrolipoamide + succinyl-CoA ----> Glutaryl-CoA + S-succinyldihydrolipoamide
Inputs: S-glutaryldihydrolipoamide + SUCC-CoA
Outputs: S-succinyldihydrolipoamide + GL-CoA
Compartment: mitochondrial matrix
Enzyme or catalyst: Homologues of 2-oxoglutarate dehydrogenase E2 component, dihydrolipoyllysine-residue succinyltransferase activity (EC 2.3.1.61)
Where:
  S-glutaryldihydrolipoamide = S(8)-glutaryldihydrolipoamide
  SUCC-CoA = succinyl-CoA(5-)
  S-succinyldihydrolipoamide = S(8)-succinyldihydrolipoamide
  GL-CoA = glutaryl-CoA(5-)
  Homologues of 2-oxoglutarate dehydrogenase E2 component = any of LOC9641470, LOC9632097

Genes (8): LOC9631655, LOC9632097, LOC9641470, LOC9642264, LOC9642574, LOC9645264, SELMODRAFT_75562, SELMODRAFT_86863